One subsystem of EMBL GEMs Lactobacillus koreensis 26 25, a genome-scale metabolic model of Lactobacillus koreensis 26 25: 92 reactions and 10 genes.
The model file names no subsystems; reactions are grouped by the subsystem or pathway that their identifiers have in BiGG, VMH, KEGG or MetaCyc, so a group may be only a fragment of its pathway.

reaction | equation | compartment | EC | gene rule | PMID
Acyl-(acyl carrier protein):phosphate acyltransferase (C12:0) | Dodecanoyl-ACP (n-C12:0ACP) + H+ + Phosphate => Acyl carrier protein + Dodecanoly-phosphate (n-C12:0) | cytosol | - | WP_048736171.1 | -
Acyl-phosphate:glycerol-3-phosphate acyltransferase (C12:0) | Dodecanoly-phosphate (n-C12:0) + Glycerol 3-phosphate => 1-dodecanoyl-sn-glycerol 3-phosphate + H+ + Phosphate | cytosol | - | WP_048736018.1 | -
1-tetradecanoyl-sn-glycerol 3-phosphate O-acyltransferase (n-C12:0) | 1-dodecanoyl-sn-glycerol 3-phosphate + Dodecanoyl-ACP (n-C12:0ACP) => Acyl carrier protein + 1,2-didodecanoyl-sn-glycerol 3-phosphate | cytosol | 2.3.1.51 | - | -
CDP-diacylglycerol synthetase (n-C12:0) | CTP + H+ + 1,2-didodecanoyl-sn-glycerol 3-phosphate => CDP-1,2-didodecanoylglycerol + Diphosphate | cytosol | 2.7.7.41 | WP_048732088.1 | -
Phosphatidylglycerol synthase (n-C12:0) | CDP-1,2-didodecanoylglycerol + Glycerol 3-phosphate => CMP + H+ + Phosphatidylglycerophosphate (didodecanoyl, n-C12:0) | cytosol | 2.7.8.5 | - | -
Phosphatidate phosphatase (n-C12:0) | H2O + 1,2-didodecanoyl-sn-glycerol 3-phosphate => 1,2-Diacyl-sn-glycerol (didodecanoyl, n-C12:0) + Phosphate | cytosol | - | - | -
Diacylglycerol kinase (n-C12:0) | 1,2-Diacyl-sn-glycerol (didodecanoyl, n-C12:0) + ATP => ADP + H+ + 1,2-didodecanoyl-sn-glycerol 3-phosphate | cytosol | - | WP_048735670.1 | -
Acyl-(acyl carrier protein):phosphate acyltransferase (C14:0) | H+ + Myristoyl-ACP (n-C14:0ACP) + Phosphate => Acyl carrier protein + Tetradecanoyl-phosphate (n-C14:0) | cytosol | - | WP_048736171.1 | -
Acyl-phosphate:glycerol-3-phosphate acyltransferase (C14:0) | Glycerol 3-phosphate + Tetradecanoyl-phosphate (n-C14:0) => 1-tetradecanoyl-sn-glycerol 3-phosphate + H+ + Phosphate | cytosol | - | WP_048736018.1 | -
1-tetradecanoyl-sn-glycerol 3-phosphate O-acyltransferase (n-C14:0) | 1-tetradecanoyl-sn-glycerol 3-phosphate + Myristoyl-ACP (n-C14:0ACP) => Acyl carrier protein + 1,2-ditetradecanoyl-sn-glycerol 3-phosphate | cytosol | 2.3.1.51 | - | -
CDP-diacylglycerol synthetase (n-C14:0) | CTP + H+ + 1,2-ditetradecanoyl-sn-glycerol 3-phosphate => CDP-1,2-ditetradecanoylglycerol + Diphosphate | cytosol | 2.7.7.41 | WP_048732088.1 | -
Phosphatidylglycerol synthase (n-C14:0) | CDP-1,2-ditetradecanoylglycerol + Glycerol 3-phosphate => CMP + H+ + Phosphatidylglycerophosphate (ditetradecanoyl, n-C14:0) | cytosol | - | - | -
Acyl-(acyl carrier protein):phosphate acyltransferase (C14:1) | H+ + Phosphate + Cis-tetradec-7-enoyl-[acyl-carrier protein] (n-C14:1) => Acyl carrier protein + Tetradecanoyl-phosphate (n-C14:1) | cytosol | - | WP_048736171.1 | -
Acylphosphatase (C14:1) | H2O + Tetradecanoyl-phosphate (n-C14:1) => 2 H+ + Phosphate + Tetradecenoate (n-C14:1) | cytosol | - | - | -
Acyl-(acyl carrier protein):phosphate acyltransferase (C16:0) | H+ + Palmitoyl-ACP (n-C16:0ACP) + Phosphate => Acyl carrier protein + Hexadecanoyl-phosphate (n-C16:0) | cytosol | - | WP_048736171.1 | -
Acyl-phosphate:glycerol-3-phosphate acyltransferase (C16:0) | Glycerol 3-phosphate + Hexadecanoyl-phosphate (n-C16:0) => 1-hexadecanoyl-sn-glycerol 3-phosphate + H+ + Phosphate | cytosol | - | WP_048736018.1 | -
1-hexadecanoyl-sn-glycerol 3-phosphate O-acyltransferase (n-C16:0) | 1-hexadecanoyl-sn-glycerol 3-phosphate + Palmitoyl-ACP (n-C16:0ACP) => Acyl carrier protein + 1,2-dihexadecanoyl-sn-glycerol 3-phosphate | cytosol | 2.3.1.51 | - | -
CDP-diacylglycerol synthetase (n-C16:0) | CTP + H+ + 1,2-dihexadecanoyl-sn-glycerol 3-phosphate => CDP-1,2-dihexadecanoylglycerol + Diphosphate | cytosol | 2.7.7.41 | WP_048732088.1 | -
CDPPT160 | CDP-1,2-dihexadecanoylglycerol + Myo-Inositol => CMP + H+ + Phosphatidyl 1D myo inositol | cytosol | - | - | -
Phosphatidylglycerol synthase (n-C16:0) | CDP-1,2-dihexadecanoylglycerol + Glycerol 3-phosphate => CMP + H+ + Phosphatidylglycerophosphate (dihexadecanoyl, n-C16:0) | cytosol | 2.7.8.5 | - | -
Acyl-(acyl carrier protein):phosphate acyltransferase (C16:1) | H+ + Cis-hexadec-9-enoyl-[acyl-carrier protein] (n-C16:1) + Phosphate => Acyl carrier protein + Hexadecanoyl-phosphate (n-C16:1) | cytosol | - | WP_048736171.1 | -
Acyl-phosphate:glycerol-3-phosphate acyltransferase (C16:1) | Glycerol 3-phosphate + Hexadecanoyl-phosphate (n-C16:1) => 1-hexadec-9-enoyl-sn-glycerol 3-phosphate + H+ + Phosphate | cytosol | - | WP_048736018.1 | -
1-hexadec-7-enoyl-sn-glycerol 3-phosphate O-acyltransferase (n-C16:1) | 1-hexadec-9-enoyl-sn-glycerol 3-phosphate + Cis-hexadec-9-enoyl-[acyl-carrier protein] (n-C16:1) => Acyl carrier protein + 1,2-dihexadec-9-enoyl-sn-glycerol 3-phosphate | cytosol | 2.3.1.51 | - | -
CDP-diacylglycerol synthetase (n-C16:1) | CTP + H+ + 1,2-dihexadec-9-enoyl-sn-glycerol 3-phosphate => CDP-1,2-dihexadec-9-enoylglycerol + Diphosphate | cytosol | 2.7.7.41 | WP_048732088.1 | -
Phosphatidylglycerol synthase (n-C16:1) | CDP-1,2-dihexadec-9-enoylglycerol + Glycerol 3-phosphate => CMP + H+ + Phosphatidylglycerophosphate (dihexadec-9-enoyl, n-C16:1) | cytosol | 2.7.8.5 | - | -
Acyl-(acyl carrier protein):phosphate acyltransferase (C18:0) | H+ + Octadecanoyl-ACP (n-C18:0ACP) + Phosphate => Acyl carrier protein + Octadecanoyl-phosphate (n-C18:0) | cytosol | - | WP_048736171.1 | -
Acyl-phosphate:glycerol-3-phosphate acyltransferase (C18:0) | Glycerol 3-phosphate + Octadecanoyl-phosphate (n-C18:0) => 1-octadecanoyl-sn-glycerol 3-phosphate + H+ + Phosphate | cytosol | - | WP_048736018.1 | -
1-octadecanoyl-sn-glycerol 3-phosphate O-acyltransferase (n-C18:0) | 1-octadecanoyl-sn-glycerol 3-phosphate + Octadecanoyl-ACP (n-C18:0ACP) => Acyl carrier protein + 1,2-dioctadecanoyl-sn-glycerol 3-phosphate | cytosol | 2.3.1.51 | - | -
CDP-diacylglycerol synthetase (n-C18:0) | CTP + H+ + 1,2-dioctadecanoyl-sn-glycerol 3-phosphate => CDP-1,2-dioctadecanoylglycerol + Diphosphate | cytosol | 2.7.7.41 | WP_048732088.1 | -
Phosphatidylglycerol synthase (n-C18:0) | CDP-1,2-dioctadecanoylglycerol + Glycerol 3-phosphate => CMP + H+ + Phosphatidylglycerophosphate (dioctadecanoyl, n-C18:0) | cytosol | 2.7.8.5 | - | -
Acyl-(acyl carrier protein):phosphate acyltransferase (C18:1) | H+ + Cis-octadec-11-enoyl-[acyl-carrier protein] (n-C18:1) + Phosphate => Acyl carrier protein + Octadecanoyl-phosphate (n-C18:1) | cytosol | - | WP_048736171.1 | -
Acyl-phosphate:glycerol-3-phosphate acyltransferase (C18:1) | Glycerol 3-phosphate + Octadecanoyl-phosphate (n-C18:1) => 1-octadec-11-enoyl-sn-glycerol 3-phosphate + H+ + Phosphate | cytosol | - | WP_048736018.1 | -
1-octadec-7-enoyl-sn-glycerol 3-phosphate O-acyltransferase (n-C18:1) | 1-octadec-11-enoyl-sn-glycerol 3-phosphate + Cis-octadec-11-enoyl-[acyl-carrier protein] (n-C18:1) => Acyl carrier protein + 1,2-dioctadec-11-enoyl-sn-glycerol 3-phosphate | cytosol | 2.3.1.51 | - | -
CDP-diacylglycerol synthetase (n-C18:1) | CTP + H+ + 1,2-dioctadec-11-enoyl-sn-glycerol 3-phosphate => CDP-1,2-dioctadec-11-enoylglycerol + Diphosphate | cytosol | 2.7.7.41 | WP_048732088.1 | -
Phosphatidylserine syntase (n-C18:1) | CDP-1,2-dioctadec-11-enoylglycerol + L-Serine => CMP + H+ + Phosphatidylserine (dioctadec-11-enoyl, n-C18:1) | cytosol | 2.7.8.8 | - | -
Phosphatidylserine decarboxylase (n-C18:1) | H+ + Phosphatidylserine (dioctadec-11-enoyl, n-C18:1) => CO2 + Phosphatidylethanolamine (dioctadec-11-enoyl, n-C18:1) | cytosol | 4.1.1.65 | - | -
Phosphatidate phosphatase (n-C18:1) | H2O + 1,2-dioctadec-11-enoyl-sn-glycerol 3-phosphate => 1,2-Diacyl-sn-glycerol (dioctadec-11-enoyl, n-C18:1) + Phosphate | cytosol | - | - | -
Diacylglycerol kinase (n-C18:1) | 1,2-Diacyl-sn-glycerol (dioctadec-11-enoyl, n-C18:1) + ATP => ADP + H+ + 1,2-dioctadec-11-enoyl-sn-glycerol 3-phosphate | cytosol | - | WP_048735670.1 | -
Aldose reductase (acetol) | Acetol + H+ + Nicotinamide adenine dinucleotide - reduced => (R)-Propane-1,2-diol + Nicotinamide adenine dinucleotide | cytosol | - | WP_048733691.1 | -
Diacylglycerol kinase (n-C14:0) | 1,2-Diacyl-sn-glycerol (ditetradecanoyl, n-C14:0) + ATP => ADP + H+ + 1,2-ditetradecanoyl-sn-glycerol 3-phosphate | cytosol | - | WP_048735670.1 | -
Diacylglycerol kinase (n-C16:0) | 1,2-Diacyl-sn-glycerol (dihexadecanoyl, n-C16:0) + ATP => ADP + H+ + 1,2-dihexadecanoyl-sn-glycerol 3-phosphate | cytosol | 2.7.1.107 | WP_048735670.1 | -
Diacylglycerol kinase (n-C16:1) | 1,2-Diacyl-sn-glycerol (dihexadec-9-enoyl, n-C16:1) + ATP => ADP + H+ + 1,2-dihexadec-9-enoyl-sn-glycerol 3-phosphate | cytosol | - | WP_048735670.1 | -
Diacylglycerol kinase (n-C18:0) | 1,2-Diacyl-sn-glycerol (dioctadecanoyl, n-C18:0) + ATP => ADP + H+ + 1,2-dioctadecanoyl-sn-glycerol 3-phosphate | cytosol | - | WP_048735670.1 | -
Lysophospholipase L2 (2-acylglycerophosphotidate, n-C12:0) | 2-dodecanoyl-sn-glycerol 3-phosphate + H2O => Dodecanoate (n-C12:0) + Glycerol 3-phosphate + 2 H+ | cytosol | 3.1.1.5 | - | -
2-acyl-glycerophospho-ethanolamine acyltransferase (n-C12:0) | 2-Acyl-sn-glycero-3-phosphoethanolamine (n-C12:0) + ATP + Dodecanoate (n-C12:0) => AMP + Phosphatidylethanolamine (didodecanoyl, n-C12:0) + Diphosphate | cytosol | - | WP_048733688.1 | -
Glycerol-3-phosphate acyltransferase (C12:0) | Dodecanoyl-ACP (n-C12:0ACP) + Glycerol 3-phosphate => 1-dodecanoyl-sn-glycerol 3-phosphate + Acyl carrier protein | cytosol | 2.3.1.15 | WP_048736171.1 | -
Glycerol-3-phosphate acyltransferase (C14:0) | Glycerol 3-phosphate + Myristoyl-ACP (n-C14:0ACP) => 1-tetradecanoyl-sn-glycerol 3-phosphate + Acyl carrier protein | cytosol | 2.3.1.15 | WP_048736171.1 | -
Glycerol-3-phosphate acyltransferase (C16:0) | Glycerol 3-phosphate + Palmitoyl-ACP (n-C16:0ACP) => 1-hexadecanoyl-sn-glycerol 3-phosphate + Acyl carrier protein | cytosol | 2.3.1.15 | WP_048736171.1 | -
Glycerol-3-phosphate acyltransferase (C16:1) | Glycerol 3-phosphate + Cis-hexadec-9-enoyl-[acyl-carrier protein] (n-C16:1) => 1-hexadec-9-enoyl-sn-glycerol 3-phosphate + Acyl carrier protein | cytosol | 2.3.1.15 | WP_048736171.1 | -
Glycerol-3-phosphate acyltransferase (C18:0) | Glycerol 3-phosphate + Octadecanoyl-ACP (n-C18:0ACP) => 1-octadecanoyl-sn-glycerol 3-phosphate + Acyl carrier protein | cytosol | 2.3.1.15 | WP_048736171.1 | -
Glycerol-3-phosphate acyltransferase (C18:1) | Glycerol 3-phosphate + Cis-octadec-11-enoyl-[acyl-carrier protein] (n-C18:1) => 1-octadec-11-enoyl-sn-glycerol 3-phosphate + Acyl carrier protein | cytosol | 2.3.1.15 | WP_048736171.1 | -
Glycerol-3-phosphate dehydrogenase (NAD) | Glycerol 3-phosphate + Nicotinamide adenine dinucleotide <=> Dihydroxyacetone phosphate + H+ + Nicotinamide adenine dinucleotide - reduced | cytosol | 1.1.1.94 | WP_048732376.1 | -
Lysophospholipase L2 (2-acylglycerophosphotidate, n-C16:0) | 2-hexadecanoyl-sn-glycerol 3-phosphate + H2O => Glycerol 3-phosphate + 2 H+ + Hexadecanoate (n-C16:0) | cytosol | 3.1.1.5 | - | -
2-acyl-glycerophospho-ethanolamine acyltransferase (n-C16:0) | 2-Acyl-sn-glycero-3-phosphoethanolamine (n-C16:0) + ATP + Hexadecanoate (n-C16:0) => AMP + Phosphatidylethanolamine (dihexadecanoyl, n-C16:0) + Diphosphate | cytosol | 2.3.1.40 | WP_048733688.1 | -
Lysophospholipase L2 (2-acylglycerophosphotidate, n-C16:1) | 2-hexadec-9-enoyl-sn-glycerol 3-phosphate + H2O => Glycerol 3-phosphate + 2 H+ + Hexadecenoate (n-C16:1) | cytosol | - | - | -
2-acyl-glycerophospho-ethanolamine acyltransferase (n-C16:1) | 2-Acyl-sn-glycero-3-phosphoethanolamine (n-C16:1) + ATP + Hexadecenoate (n-C16:1) => AMP + Phosphatidylethanolamine (dihexadec-9enoyl, n-C16:1) + Diphosphate | cytosol | - | WP_048733688.1 | -
2-acyl-glycerophospho-glycerol acyltransferase (n-C16:1) | 2-Acyl-sn-glycero-3-phosphoglycerol (n-C16:1) + ATP + Hexadecenoate (n-C16:1) => AMP + Phosphatidylglycerol (dihexadec-9-enoyl, n-C16:1) + Diphosphate | cytosol | - | WP_048733688.1 | -
Lysophospholipase L2 (2-acylglycerophosphotidate, n-C18:1) | 2-octadec-11-enoyl-sn-glycerol 3-phosphate + H2O => Glycerol 3-phosphate + 2 H+ + Octadecenoate (n-C18:1) | cytosol | - | - | -
Lysophospholipase L2 (2-acylglycerophosphoethanolamine, n-C18:1) | 2-Acyl-sn-glycero-3-phosphoethanolamine (n-C18:1) + H2O => Sn-Glycero-3-phosphoethanolamine + H+ + Octadecenoate (n-C18:1) | cytosol | - | - | -
Glycerophosphodiester phosphodiesterase (Glycerophosphoethanolamine) | Sn-Glycero-3-phosphoethanolamine + H2O => Ethanolamine + Glycerol 3-phosphate + H+ | cytosol | 3.1.4.46 | WP_048733071.1 or WP_048736211.1 or WP_082153216.1 | -
Lysophospholipase L2 (2-acylglycerophosphoglycerol, n-C14:0) | 2-Acyl-sn-glycero-3-phosphoglycerol (n-C14:0) + H2O => Glycerophosphoglycerol + H+ + Tetradecanoate (n-C14:0) | cytosol | - | - | -
Glycerophosphodiester phosphodiesterase (Glycerophosphoglycerol) | Glycerophosphoglycerol + H2O => Glycerol + Glycerol 3-phosphate + H+ | cytosol | 3.1.4.46 | WP_048733071.1 or WP_048736211.1 or WP_082153216.1 | -
2-acyl-glycerophospho-ethanolamine acyltransferase (n-C14:0) | 2-Acyl-sn-glycero-3-phosphoethanolamine (n-C14:0) + ATP + Tetradecanoate (n-C14:0) => AMP + Phosphatidylethanolamine (ditetradecanoyl, n-C14:0) + Diphosphate | cytosol | - | WP_048733688.1 | -
Lysophospholipase L2 (2-acylglycerophosphoglycerol, n-C16:0) | 2-Acyl-sn-glycero-3-phosphoglycerol (n-C16:0) + H2O => Glycerophosphoglycerol + H+ + Hexadecanoate (n-C16:0) | cytosol | - | - | -
Lysophospholipase L2 (2-acylglycerophosphoglycerol, n-C16:1) | 2-Acyl-sn-glycero-3-phosphoglycerol (n-C16:1) + H2O => Glycerophosphoglycerol + H+ + Hexadecenoate (n-C16:1) | cytosol | - | - | -
Lysophospholipase L2 (2-acylglycerophosphoglycerol, n-C18:0) | 2-Acyl-sn-glycero-3-phosphoglycerol (n-C18:0) + H2O => Glycerophosphoglycerol + H+ + Octadecanoate (n-C18:0) | cytosol | - | - | -
2-acyl-glycerophospho-ethanolamine acyltransferase (n-C18:0) | 2-Acyl-sn-glycero-3-phosphoethanolamine (n-C18:0) + ATP + Octadecanoate (n-C18:0) => AMP + Phosphatidylethanolamine (dioctadecanoyl, n-C18:0) + Diphosphate | cytosol | 2.3.1.40 | WP_048733688.1 | -
2-acyl-glycerophospho-glycerol acyltransferase (n-C18:0) | 2-Acyl-sn-glycero-3-phosphoglycerol (n-C18:0) + ATP + Octadecanoate (n-C18:0) => AMP + Phosphatidylglycerol (dioctadecanoyl, n-C18:0) + Diphosphate | cytosol | - | WP_048733688.1 | -
Phosphatidate phosphatase (periplasmic, n-C14:0) | H2O + 1,2-ditetradecanoyl-sn-glycerol 3-phosphate => 1,2-Diacyl-sn-glycerol (ditetradecanoyl, n-C14:0) + Phosphate | periplasm | - | - | -
Phosphatidate phosphatase (periplasmic, n-C16:1) | H2O + 1,2-dihexadec-9-enoyl-sn-glycerol 3-phosphate => 1,2-Diacyl-sn-glycerol (dihexadec-9-enoyl, n-C16:1) + Phosphate | periplasm | - | - | -
Phosphatidate phosphatase (periplasmic, n-C18:0) | H2O + 1,2-dioctadecanoyl-sn-glycerol 3-phosphate => 1,2-Diacyl-sn-glycerol (dioctadecanoyl, n-C18:0) + Phosphate | periplasm | - | - | -
Phosphatidylglycerol phosphate phosphatase (periplasm, n-C14:0) | H2O + Phosphatidylglycerophosphate (didodecanoyl, n-C12:0) => Phosphatidylglycerol (didodecanoyl, n-C12:0) + Phosphate | periplasm | 3.1.3.27 | - | -
Phospholipase A2 (phosphatidylglycerol, n-C12:0) (periplasm) | H2O + Phosphatidylglycerol (didodecanoyl, n-C12:0) => 1-Acyl-sn-glycero-3-phosphoglycerol (n-C12:0) + Dodecanoate (n-C12:0) + H+ | periplasm | - | - | -
Lysophospholipase L1 (2-acylglycerophosphoglycerol, n-C12:0) (periplasm) | 1-Acyl-sn-glycero-3-phosphoglycerol (n-C12:0) + H2O => Dodecanoate (n-C12:0) + Glycerophosphoglycerol + H+ | periplasm | - | - | -
Phosphatidylglycerol phosphate phosphatase (periplasm, n-C14:0) | H2O + Phosphatidylglycerophosphate (ditetradecanoyl, n-C14:0) => Phosphatidylglycerol (ditetradecanoyl, n-C14:0) + Phosphate | periplasm | - | - | -
Phospholipase A1 (phosphatidylglycerol, n-C14:0) (periplasm) | H2O + Phosphatidylglycerol (ditetradecanoyl, n-C14:0) => 2-Acyl-sn-glycero-3-phosphoglycerol (n-C14:0) + H+ + Tetradecanoate (n-C14:0) | periplasm | - | - | -
Phosphatidylglycerol phosphate phosphatase (periplasm, n-C16:0) | H2O + Phosphatidylglycerophosphate (dihexadecanoyl, n-C16:0) => Phosphatidylglycerol (dihexadecanoyl, n-C16:0) + Phosphate | periplasm | 3.1.3.27 | - | -
Phospholipase A1 (phosphatidylglycerol, n-C16:0) (periplasm) | H2O + Phosphatidylglycerol (dihexadecanoyl, n-C16:0) => 2-Acyl-sn-glycero-3-phosphoglycerol (n-C16:0) + H+ + Hexadecanoate (n-C16:0) | periplasm | - | - | -
Phosphatidylglycerol phosphate phosphatase (periplasm, n-C16:1) | H2O + Phosphatidylglycerophosphate (dihexadec-9-enoyl, n-C16:1) => Phosphatidylglycerol (dihexadec-9-enoyl, n-C16:1) + Phosphate | periplasm | 3.1.3.27 | - | -
Phospholipase A1 (phosphatidylglycerol, n-C16:1) (periplasm) | H2O + Phosphatidylglycerol (dihexadec-9-enoyl, n-C16:1) => 2-Acyl-sn-glycero-3-phosphoglycerol (n-C16:1) + H+ + Hexadecenoate (n-C16:1) | periplasm | - | - | -
Phosphatidylglycerol phosphate phosphatase (periplasm, n-C18:0) | H2O + Phosphatidylglycerophosphate (dioctadecanoyl, n-C18:0) => Phosphatidylglycerol (dioctadecanoyl, n-C18:0) + Phosphate | periplasm | 3.1.3.27 | - | -
Phospholipase A1 (phosphatidylglycerol, n-C18:0) (periplasm) | H2O + Phosphatidylglycerol (dioctadecanoyl, n-C18:0) => 2-Acyl-sn-glycero-3-phosphoglycerol (n-C18:0) + H+ + Octadecanoate (n-C18:0) | periplasm | - | - | -
Phospholipase A1 (phosphatidate, n-C12:0) (periplasm) | H2O + 1,2-didodecanoyl-sn-glycerol 3-phosphate => 2-dodecanoyl-sn-glycerol 3-phosphate + Dodecanoate (n-C12:0) | periplasm | 3.1.1.32 | - | -
Phospholipase A1 (phosphatidate, n-C16:0) (periplasm) | H2O + 1,2-dihexadecanoyl-sn-glycerol 3-phosphate => 2-hexadecanoyl-sn-glycerol 3-phosphate + Hexadecanoate (n-C16:0) | periplasm | 3.1.1.32 | - | -
Phospholipase A1 (phosphatidate, n-C16:1) (periplasm) | H2O + 1,2-dihexadec-9-enoyl-sn-glycerol 3-phosphate => 2-hexadec-9-enoyl-sn-glycerol 3-phosphate + Hexadecenoate (n-C16:1) | periplasm | - | - | -
Phospholipase A1 (phosphatidate, n-C18:1) (periplasm) | H2O + 1,2-dioctadec-11-enoyl-sn-glycerol 3-phosphate => 2-octadec-11-enoyl-sn-glycerol 3-phosphate + Octadecenoate (n-C18:1) | periplasm | - | - | -
Phospholipase A1 (phosphatidylethanolamine, n-C12:0) (periplasm) | H2O + Phosphatidylethanolamine (didodecanoyl, n-C12:0) => 2-Acyl-sn-glycero-3-phosphoethanolamine (n-C12:0) + Dodecanoate (n-C12:0) + H+ | periplasm | - | - | -
Phospholipase A1 (phosphatidylethanolamine, n-C14:0) (periplasm) | H2O + Phosphatidylethanolamine (ditetradecanoyl, n-C14:0) => 2-Acyl-sn-glycero-3-phosphoethanolamine (n-C14:0) + H+ + Tetradecanoate (n-C14:0) | periplasm | - | - | -
Phospholipase A1 (phosphatidylethanolamine, n-C16:0) (periplasm) | H2O + Phosphatidylethanolamine (dihexadecanoyl, n-C16:0) => 2-Acyl-sn-glycero-3-phosphoethanolamine (n-C16:0) + H+ + Hexadecanoate (n-C16:0) | periplasm | 3.1.1.32 | - | -
Phospholipase A1 (phosphatidylethanolamine, n-C16:1) (periplasm) | H2O + Phosphatidylethanolamine (dihexadec-9enoyl, n-C16:1) => 2-Acyl-sn-glycero-3-phosphoethanolamine (n-C16:1) + H+ + Hexadecenoate (n-C16:1) | periplasm | - | - | -
Phospholipase A1 (phosphatidylethanolamine, n-C18:0) (periplasm) | H2O + Phosphatidylethanolamine (dioctadecanoyl, n-C18:0) => 2-Acyl-sn-glycero-3-phosphoethanolamine (n-C18:0) + H+ + Octadecanoate (n-C18:0) | periplasm | 3.1.1.32 | - | -
Phospholipase A1 (phosphatidylethanolamine, n-C18:1) (periplasm) | H2O + Phosphatidylethanolamine (dioctadec-11-enoyl, n-C18:1) => 2-Acyl-sn-glycero-3-phosphoethanolamine (n-C18:1) + H+ + Octadecenoate (n-C18:1) | periplasm | - | - | -

Genes: WP_048733688.1, WP_048736171.1, WP_048733691.1, WP_048736018.1, WP_048735670.1, WP_048732088.1, WP_048732376.1, WP_048733071.1, WP_048736211.1, WP_082153216.1

Subsystem: Glycerophospholipid metabolism